Lipoate biosynthesis in Emergencia timonensis CE91-St48

Genome GCF_022845775.1 (Clostridia); 1 of 3 orthologous groups present.

- LplA, Lipoate-protein ligase A (COG0095; EC 6.3.1.20): MWM00_RS13805 (WP_118333719.1, 339 aa), MWM00_RS16800 (WP_118333127.1, 327 aa)
  L-lysyl-[lipoyl-carrier protein] + (R)-lipoate + ATP = N(6)-[(R)-lipoyl]-L-lysyl-[lipoyl-carrier protein] + AMP + diphosphate + H(+)
Not found in this genome: LipA (COG0320), LipB (COG0321)
